Glycolysis in Fulvimonas soli

Class: Carbohydrate degradation. Proteins placed by automatic annotation (unreviewed entries).

Sub-pathway: D-glyceraldehyde 3-phosphate and glycerone phosphate from D-glucose
Step 2 of 4: glucose-6-phosphate isomerase (EC 5.3.1.9). Genes: pgi (C7456_101138, A0A316IGY1)
  alpha-D-glucose 6-phosphate = beta-D-fructose 6-phosphate [RHEA:11816]
Step 3 of 4: diphosphate--fructose-6-phosphate 1-phosphotransferase (EC 2.7.1.90). Genes: pfp (C7456_10719, A0A316I0X9)
  beta-D-fructose 6-phosphate + diphosphate = beta-D-fructose 1,6-bisphosphate + phosphate + H(+) [RHEA:13613]
Step 4 of 4: fructose-bisphosphate aldolase (EC 4.1.2.13). Genes: C7456_10838 (A0A316HZX0)
  beta-D-fructose 1,6-bisphosphate = D-glyceraldehyde 3-phosphate + dihydroxyacetone phosphate [RHEA:14729]

Sub-pathway: D-glyceraldehyde 3-phosphate from glycerone phosphate
Step 1 of 1: triose-phosphate isomerase (EC 5.3.1.1). Genes: tpiA (C7456_104136, A0A316IHR5)
  D-glyceraldehyde 3-phosphate = dihydroxyacetone phosphate [RHEA:18585]

Sub-pathway: pyruvate from D-glyceraldehyde 3-phosphate
Step 2 of 5: phosphoglycerate kinase (EC 2.7.2.3). Genes: pgk (C7456_10833, A0A316HYI4)
  (2R)-3-phosphoglycerate + ATP = (2R)-3-phospho-glyceroyl phosphate + ADP [RHEA:14801]
Step 3 of 5: phosphoglycerate mutase (2,3-diphosphoglycerate-dependent) (EC 5.4.2.11); phosphoglycerate mutase (2,3-diphosphoglycerate-independent) (EC 5.4.2.12). Genes: gpmA (C7456_10282, A0A316IGY0)
  (2R)-2-phosphoglycerate = (2R)-3-phosphoglycerate [RHEA:15901]
Step 4 of 5: phosphopyruvate hydratase (EC 4.2.1.11). Genes: eno (C7456_10473, A0A316I9J4), eno (C7456_101322, A0A316IHW6)
  (2R)-2-phosphoglycerate = phosphoenolpyruvate + H2O [RHEA:10164]
Step 5 of 5: pyruvate kinase (EC 2.7.1.40). Genes: C7456_10840 (A0A316I024)
  pyruvate + ATP = phosphoenolpyruvate + ADP + H(+) [RHEA:18157]
